Organism: Vitis vinifera

Inferred computationally, by protein orthology, from the curated rice pathway; names of forms and residue numbers follow that pathway's proteins.

Steps (the source gives no order; links and order are inferred where one step's product is used by another):

(1) NPR1/NH1 activated by SA and Cu2+
Reaction: Cu2+ + ST + Vitvi11g00158 → activated NPR1/NH1
Location: cytosol
Where:
  ST = salicylate
  activated NPR1/NH1 = complex of Cu2+, ST, Vitvi11g00158
Leads to: step 2

(2) Nuclear uptake of activated NPR1/NH1
Reaction: activated NPR1/NH1 [cytosol] → activated NPR1/NH1 [nucleoplasm]
Leads to: step 3

(3) TGA2/4 like binds activated NPR1/NH1
Reaction: activated NPR1/NH1 + TGA2/4 like → TGA/activated NPR1
Location: nucleoplasm
Where:
  TGA2/4 like = any of Homologues of OS03G0318600, Vitvi06g01480
  Homologues of OS03G0318600 = any of Vitvi13g01350, Vitvi08g01638
  TGA/activated NPR1 = complex of activated NPR1/NH1, TGA2/4 like
Leads to: step 4

(4) SSN2 binds TGA/activated NPR1
Reaction: Vitvi03g00602 + TGA/activated NPR1 → TGA/NPR1/SSN2 complex
Location: nucleoplasm
Where:
  TGA/NPR1/SSN2 complex = complex of TGA/activated NPR1, Vitvi03g00602

(5) Formation of EDS1/PAD4 complex
Reaction: Vitvi07g01908 + Homologues of PAD4/EDS1 (Os09g0392100) → EDS1/PAD4 complex
Location: cytosol
Activated by: ST
Where:
  Homologues of PAD4/EDS1 (Os09g0392100) = any of Vitvi17g01523, Vitvi17g01513, Vitvi17g01520, Vitvi17g04216, Vitvi17g04212, Vitvi17g01515
  EDS1/PAD4 complex = complex of Vitvi07g01908, Homologues of PAD4/EDS1 (Os09g0392100)
Leads to: step 6

(6) Nuclear uptake of EDs1/PAD4 complex
Reaction: EDS1/PAD4 complex [cytosol] → EDS1/PAD4 complex [nucleoplasm]
Leads to: step 7

(7) Transcription of ICS1(Os09g0361500)
Outputs: Vitvi17g00551
Location: nucleoplasm
Activated by: activated CaM/CBP60g/SARD1 complex | EDS1/PAD4 complex | CPK5/Ca2+/WRKY complex
Inhibitors (-): activated CaM/CBP60a complex
Where:
  activated CaM/CBP60g/SARD1 complex = complex of Homologues of Os02g0177800, Homologues of OS01G0134700, CaM/Ca2+
  Homologues of Os02g0177800 = any of Vitvi11g01272, Vitvi10g00380
  Homologues of OS01G0134700 = any of Vitvi17g00293, Vitvi17g00292, Vitvi17g00291
  CaM/Ca2+ = complex of Ca2+, Ghost homologue of CaM
  activated CaM/CBP60a complex = complex of Vitvi17g00752, CaM/Ca2+
  CPK5/Ca2+/WRKY complex = complex of CPK5/Ca2+ complex, Homologues of Os06g0649000
  CPK5/Ca2+ complex = complex of Vitvi03g00249, Ca2+
  Homologues of Os06g0649000 = any of Vitvi04g00511, Vitvi09g01122

(8) Cu2+ Salicylic acid activate NPR3/NPR4
Reaction: Vitvi10g01335 + Cu2+ + ST → activated NPR3/NPR4
Location: cytosol
Where:
  activated NPR3/NPR4 = complex of Cu2+, ST, Vitvi10g01335
Leads to: step 9

(9) Proteasomal degradation of OsNH1/NPR1 like
Inputs: Vitvi11g00158
Location: cytosol
Activated by: activated NPR3/NPR4

(10) Transcription of OSNAC4
Outputs: Vitvi06g00007
Location: nucleoplasm

(11) Transcription of HSF1
Outputs: Vitvi08g01931
Location: nucleoplasm

(12) Transcription of WRKY42
Outputs: Vitvi11g01188
Location: nucleoplasm

(13) Transcription of WRKY62
Outputs: Vitvi04g00510
Location: nucleoplasm
Activated by: Phosphorylated WRKY 45

(14) Transcription of WRKY 76
Outputs: Vitvi04g00510
Location: nucleoplasm

(15) SA binds and activates OsMPK6
Reaction: ST + Vitvi02g00023 → activated MPK6
Location: cytosol
Where:
  activated MPK6 = complex of ST, Vitvi02g00023

(16) Homologous recombination DNA repair (BRCA2A like)
Reaction: Vitvi08g00773 + DNA breakage → Homologous recombination/ DNA repair
Location: nucleoplasm

(17) Homologous recombiantion DNA repair (RAD51)
Reaction: Vitvi11g00017 + DNA breakage → Homologous recombination/ DNA repair
Location: nucleoplasm
Activated by: salicylate

Participating genes (30): Vitvi02g00023, Vitvi03g00249, Vitvi03g00602, Vitvi04g00510, Vitvi04g00511, Vitvi06g00007, Vitvi06g01480, Vitvi07g01908, Vitvi08g00773, Vitvi08g01638, Vitvi08g01931, Vitvi09g01122, Vitvi10g00380, Vitvi10g01335, Vitvi11g00017, Vitvi11g00158, Vitvi11g01188, Vitvi11g01272, Vitvi13g01350, Vitvi17g00291, Vitvi17g00292, Vitvi17g00293, Vitvi17g00551, Vitvi17g00752, Vitvi17g01513, Vitvi17g01515, Vitvi17g01520, Vitvi17g01523, Vitvi17g04212, Vitvi17g04216

Name of the pathway: Salicylic acid signaling
Plant Reactome R-VVN-6788019

Parent pathway: Hormone signaling, transport, and metabolism